Lipoprotein biosynthesis (diacylglyceryl transfer) in Sphingorhabdus rigui

Class: Protein modification. Proteins placed by automatic annotation (unreviewed entries).

Member: phosphatidylglycerol--prolipoprotein diacylglyceryl transferase (EC 2.5.1.145). Genes: lgt (GGR91_001808, A0A840B3S6)
  L-cysteinyl-[prolipoprotein] + a 1,2-diacyl-sn-glycero-3-phospho-(1'-sn-glycerol) = an S-1,2-diacyl-sn-glyceryl-L-cysteinyl-[prolipoprotein] + sn-glycerol 1-phosphate + H(+) [RHEA:56712]
